Organism: Zea mays ver5

Inferred computationally, by protein orthology, from the curated rice pathway; names of forms and residue numbers follow that pathway's proteins.

Steps in order:

(1) Cyanate lyase
HCO3- + cyanate + H+ → CO2 + carbamate
Location: cytosol
Enzyme or catalyst: Zm00001eb046120, cyanate hydratase activity (EC 4.2.1.104)
Where:
  HCO3- = hydrogencarbonate
Leads to: step 2

(2) carbonic anhydrase
CO2 + H2O → HCO3-
Location: cytosol
Enzyme or catalyst: carbonate dehydratase, carbonate dehydratase activity (EC 4.2.1.1)
Where:
  carbonate dehydratase = any of Zm00001eb083840, Homologues of bifunctional monodehydroascorbate reductase and carbonic anhydrasenectarin-3 precursor (LOC_OS08G36630), Homologues of bifunctional monodehydroascorbate reductase and carbonic anhydrasenectarin-3 precursor (LOC_OS11G05520), Homologues of carbonic anhydrase (LOC_OS01G45274), Homologues of carbonic anhydrase (LOC_OS09G28910)
  Homologues of bifunctional monodehydroascorbate reductase and carbonic anhydrasenectarin-3 precursor (LOC_OS08G36630) = any of Zm00001eb176620, Zm00001eb037950, Zm00001eb037940
  Homologues of bifunctional monodehydroascorbate reductase and carbonic anhydrasenectarin-3 precursor (LOC_OS11G05520) = any of Zm00001eb092650, Zm00001eb197090
  Homologues of carbonic anhydrase (LOC_OS01G45274) = any of Zm00001eb158800, Zm00001eb359190
  Homologues of carbonic anhydrase (LOC_OS09G28910) = any of Zm00001eb101050, Zm00001eb315340

Genes (11): Zm00001eb037940, Zm00001eb037950, Zm00001eb046120, Zm00001eb083840, Zm00001eb092650, Zm00001eb101050, Zm00001eb158800, Zm00001eb176620, Zm00001eb197090, Zm00001eb315340, Zm00001eb359190

These steps make up the pathway: Cyanate degradation
Plant Reactome R-ZMY-1119586; GO: cyanate catabolic process (GO:0009440)

Parent pathway: Inorganic nutrients metabolism